# Cellular respiration > oxidative phosphorylation > NADH dehydrogenase complex > non-core modules > alpha subcomplex > component NDUFA12

Organism: Musa acuminata
Source: MapMan bin assignment (PLAZA 5.0)

Genes assigned to this bin (2):
- Ma11_g05990
- Ma08_g15740

Identifier: 2.4.1.4.1.9
Parent bin: Cellular respiration > oxidative phosphorylation > NADH dehydrogenase complex > non-core modules > alpha subcomplex
